Organism: Cenchrus purpureus
Source: MapMan bin assignment (PLAZA 5.0)

Genes assigned to this bin (2):
- GWHGAORA021102
- GWHGAORA063339

MapMan bin: Protein biosynthesis > aminoacyl-tRNA synthetase activities > glutamyl-tRNA-dependent amidotransferase complex > component GatA
Identifier: 17.2.8.1
Parent bin: Protein biosynthesis > aminoacyl-tRNA synthetase activities > glutamyl-tRNA-dependent amidotransferase complex
